# Photosynthesis - antenna proteins - Daucus carota (carrot)
KEGG pathway dcr00196
Organism: Daucus carota (carrot) (Eukaryotes > Plants > Eudicots > Parsley family)
Derived from the reference map by orthology, which does not show that the pathway is active here.
Class: Metabolism > Energy metabolism

The chlorophyll-binding subunits of photosystems I and II are internal antenna light-harvesting proteins of oxygenic photosynthesis. The antenna proteins that exist in phycobilisomes in cyanobacteria and light-harvesting chlorophyll protein complexes in green plants act as peripheral antenna systems, enabling more efficient absorption of light energy.

Genes
- 108216497: chlorophyll a-b binding protein 6, chloroplastic [K08907]
- 108219925: chlorophyll a-b binding protein 6A, chloroplastic [K08907]
- 108194095: photosystem I chlorophyll a/b-binding protein 6, chloroplastic [K08908]
- 108200170: chlorophyll a-b binding protein 7, chloroplastic [K08908]
- 108218282: chlorophyll a-b binding protein 8, chloroplastic [K08909]
- 108218283: chlorophyll a-b binding protein 8, chloroplastic [K08909]
- 108196117: chlorophyll a-b binding protein 4, chloroplastic [K08910]
- 108216971: LOW QUALITY PROTEIN: chlorophyll a-b binding protein 4, chloroplastic [K08910]
- 108222833: photosystem I chlorophyll a/b-binding protein 5, chloroplastic [K08911]
- 108193402: chlorophyll a-b binding protein, chloroplastic [K08912]
- 108197355: chlorophyll a-b binding protein, chloroplastic [K08912]
- 108197448: chlorophyll a-b binding protein, chloroplastic [K08912]
- 108200881: chlorophyll a-b binding protein, chloroplastic [K08912]
- 108204235: chlorophyll a-b binding protein, chloroplastic-like [K08912]
- 108204320: chlorophyll a-b binding protein, chloroplastic-like [K08912]
- 108205519: chlorophyll a-b binding protein, chloroplastic [K08912]
- 108205957: chlorophyll a-b binding protein, chloroplastic-like [K08912]
- 108206146: chlorophyll a-b binding protein, chloroplastic [K08912]
- 108209961: chlorophyll a-b binding protein, chloroplastic [K08912]
- 108223513: chlorophyll a-b binding protein 37, chloroplastic [K08913]
- 108214527: chlorophyll a-b binding protein 13, chloroplastic [K08914]
- 108196996: chlorophyll a-b binding protein CP29.2, chloroplastic [K08915]
- 108203547: chlorophyll a-b binding protein CP26, chloroplastic [K08916]
- 108219016: chlorophyll a-b binding protein CP26, chloroplastic [K08916]
- 108201054: chlorophyll a-b binding protein CP24 10A, chloroplastic [K08917]
- 108202621: chlorophyll a-b binding protein CP24 10A, chloroplastic [K08917]
- 108202761: chlorophyll a-b binding protein CP24 10A, chloroplastic [K08917]
- 108224860: chlorophyll a-b binding protein CP24 10A, chloroplastic [K08917]
- 108199460: chlorophyll a-b binding protein 7, chloroplastic [K14172]
- 108201838: chlorophyll a-b binding protein 7, chloroplastic-like [K14172]
